# Cationic antimicrobial peptide (CAMP) resistance - Aphanizomenon flos-aquae
KEGG pathway aflo01503
Organism: Aphanizomenon flos-aquae (Prokaryotes > Bacteria > Cyanobacteriota > Aphanizomenon)
The steps and any description are KEGG's general ones. This genome's genes are matched to them by orthology.
Only part of this genome's gene assignments is listed here.
Class: Human Diseases > Drug resistance: antimicrobial

Cationic antimicrobial peptides (CAMPs) play an important role in host defense against microbial infection and are key components of the innate immune response. These are found among all classes of life ranging from prokaryotes to humans. In addition to the natural peptides, thousands of synthetic variants have been produced. CAMPs weaken the integrity of the bacterial inner and outer membranes and subsequently kill bacterial cells. On the other hand, bacteria have developed a number of mechanisms against CAMPs. These resistance mechanisms include decreased affinity to CAMPs by substitution of anionic cell surface constituents with cationic molecules; biosynthesis and crosslinking of cell envelope components; external trapping mechanisms that bind or neutralize the CAMPs by direct secretion of proteins, or the release of CAMPs binding molecules from the host cell surface; membrane efflux pumps; and production of peptidases.

[Interactions and regulation (reference wiring, genes placed by orthology)]
* lpxA activates KDO2-lipid A.

[Genes]
* lpxA (HEQ12_14040): acyl-ACP--UDP-N-acetylglucosamine O-acyltransferase [K00677; EC 2.3.1.129]
* HEQ12_04160: cell wall hydrolase [K01448; EC 3.5.1.28]
* HEQ12_06900: N-acetylmuramoyl-L-alanine amidase [K01448; EC 3.5.1.28]
* HEQ12_11905: N-acetylmuramoyl-L-alanine amidase [K01448; EC 3.5.1.28]
* HEQ12_11910: N-acetylmuramoyl-L-alanine amidase [K01448; EC 3.5.1.28]
* HEQ12_19590: N-acetylmuramoyl-L-alanine amidase [K01448; EC 3.5.1.28]
* HEQ12_10935: TolC family protein [K12340]
